Pathway: Alanine, aspartate and glutamate metabolism - Neobacillus niacini
KEGG pathway nna00250
Organism: Neobacillus niacini (Prokaryotes > Bacteria > Bacilli > Neobacillus)
The steps and any description are KEGG's general ones. This genome's genes are matched to them by orthology.
Only part of this genome's gene assignments is listed here.
Class: Metabolism > Amino acid metabolism

Reactions
* L-Glutamate <=> Ammonia + 2-Oxoglutarate. L-Glutamate + NADP+ + H2O <=> 2-Oxoglutarate + Ammonia + NADPH + H+ (R00248, EC 1.4.1.13, 1.4.1.4). Catalysed by glutamate dehydrogenase (NADP+): gdhA (ACN6MT_04645); glutamate synthase (NADPH) large chain: ACN6MT_27780; glutamate synthase (NADPH) small chain: ACN6MT_17820.
* L-Glutamine + 2-Oxoglutarate => L-Glutamate. 2 L-Glutamate + NADP+ <=> L-Glutamine + 2-Oxoglutarate + NADPH + H+ (R00114, EC 1.4.1.13). Catalysed by glutamate synthase (NADPH) large chain: ACN6MT_27780; glutamate synthase (NADPH) small chain: ACN6MT_17820.
* L-Glutamate => L-Glutamine. ATP + L-Glutamate + Ammonia <=> ADP + Orthophosphate + L-Glutamine (R00253, EC 6.3.1.2). Catalysed by glutamine synthetase: glnA (ACN6MT_09855), glnA (ACN6MT_24060).
* L-Glutamine => Ammonia + L-Glutamate. L-Glutamine + H2O <=> L-Glutamate + Ammonia (R00256, EC 3.5.1.2, 6.3.5.5). Catalysed by carbamoyl-phosphate synthase large subunit: carB (ACN6MT_27900); phosphoribosylformylglycinamidine synthase subunit PurQ / glutaminase: purQ (ACN6MT_02000).
* L-Glutamine => Carbamoyl phosphate. 2 ATP + L-Glutamine + HCO3- + H2O <=> 2 ADP + Orthophosphate + L-Glutamate + Carbamoyl phosphate (R00575, EC 6.3.5.5). Catalysed by carbamoyl-phosphate synthase large subunit: carB.
* L-Glutamine => D-Glucosamine 6-phosphate. L-Glutamine + D-Fructose 6-phosphate <=> L-Glutamate + D-Glucosamine 6-phosphate (R00768, EC 2.6.1.16). Catalysed by glutamine---fructose-6-phosphate transaminase (isomerizing): glmS (ACN6MT_02895).
* L-Glutamine => 5-Phosphoribosylamine. 5-Phosphoribosylamine + Diphosphate + L-Glutamate <=> L-Glutamine + 5-Phospho-alpha-D-ribose 1-diphosphate + H2O (R01072, EC 2.4.2.14). Catalysed by amidophosphoribosyltransferase: purF (ACN6MT_01990).
* Pyruvate => L-Alanine. L-Alanine + NAD+ + H2O <=> Pyruvate + Ammonia + NADH + H+ (R00396, EC 1.4.1.1). Catalysed by alanine dehydrogenase: ald (ACN6MT_08180), ald (ACN6MT_11510).
* L-Aspartate => L-Asparagine. ATP + L-Aspartate + Ammonia <=> AMP + Diphosphate + L-Asparagine (R00483, EC 6.3.1.1). Catalysed by aspartate--ammonia ligase: asnA (ACN6MT_22180).
* L-Asparagine => L-Aspartate. L-Asparagine + H2O <=> L-Aspartate + Ammonia (R00485, EC 3.5.1.1). Catalysed by L-asparaginase: ACN6MT_13920.
* L-Aspartate <=> L-Asparagine. ATP + L-Aspartate + L-Glutamine + H2O <=> AMP + Diphosphate + L-Asparagine + L-Glutamate (R00578, EC 6.3.5.4). Catalysed by asparagine synthase (glutamine-hydrolysing): asnB (ACN6MT_10845), asnB (ACN6MT_26595).
* N6-(1,2-Dicarboxyethyl)-AMP => Fumarate. N6-(1,2-Dicarboxyethyl)-AMP <=> Fumarate + AMP (R01083, EC 4.3.2.2). Catalysed by adenylosuccinate lyase: purB (ACN6MT_02015).
* N-(L-Arginino)succinate => Fumarate. N-(L-Arginino)succinate <=> Fumarate + L-Arginine (R01086, EC 4.3.2.1). Catalysed by argininosuccinate lyase: argH (ACN6MT_17130), argH (ACN6MT_27885).
